EMBL GEMs Wenxinia marina DSM 24838: Phosphate and sulfur
Organism: Wenxinia marina DSM 24838
3 reactions and 1 gene.
The model file names no subsystems; reactions are grouped by the subsystem or pathway that their identifiers have in BiGG, VMH, KEGG or MetaCyc, so a group may be only a fragment of its pathway.

1. FmnRD dependent monooxygenase  methanesulfonate (FDMO_1)
   Methanesulfonate + O2 + Flavin mononucleotide reduced → Formaldehyde + FMN + H+ + H2O + Sulfite  (cytosol)
   Genes: WP_018303099.1

2. FMN dependent monooxygenase  hexanesulfonate (FDMO3_1)
   O2 + Flavin mononucleotide reduced + Hexanesulfonate → FMN + H+ + H2O + Sulfite + Hexanal  (cytosol)
   Genes: WP_018303099.1

3. FMN dependent monooxygenase  taurine (FDMO4_1)
   O2 + Taurine + Flavin mononucleotide reduced → FMN + H+ + H2O + Sulfite + Aminoacetaldehyde  (cytosol)
   Genes: WP_018303099.1